A KEGG organism pathway
Organism: Thermococcus gorgonarius (Prokaryotes > Archaea > Methanobacteriota > Thermococcus)
Projected from a reference pathway through KEGG orthologs, so not all of it need apply to this organism.

Reactions:
- 1D-myo-Inositol 3-phosphate => myo-Inositol. 1D-myo-Inositol 3-phosphate + H2O <=> myo-Inositol + Orthophosphate (R01187, EC 3.1.3.25). Catalysed by myo-inositol-1(or 4)-monophosphatase: A3K92_04965.
- Inositol 1-phosphate => myo-Inositol. Inositol 1-phosphate + H2O <=> myo-Inositol + Orthophosphate (R01185, EC 3.1.3.25). Catalysed by myo-inositol-1(or 4)-monophosphatase: A3K92_04965.
- Glycerone phosphate => D-Glyceraldehyde 3-phosphate. D-Glyceraldehyde 3-phosphate <=> Glycerone phosphate (R01015, EC 5.3.1.1). Catalysed by triosephosphate isomerase (TIM): A3K92_07755.
- 1D-myo-Inositol 3-phosphate => CDP-1L-myo-inositol. CTP + 1D-myo-Inositol 3-phosphate <=> Diphosphate + CDP-1L-myo-inositol (R09669, EC 2.7.7.74). Catalysed by 1L-myo-inositol 1-phosphate cytidylyltransferase / CDP-L-myo-inositol myo-inositolphosphotransferase: A3K92_01915.
- CDP-1L-myo-inositol + 1D-myo-Inositol 3-phosphate => Bis(1L-myo-inositol)-3,1'-phosphate 1-phosphate. CDP-1L-myo-inositol + 1D-myo-Inositol 3-phosphate <=> CMP + Bis(1L-myo-inositol)-3,1'-phosphate 1-phosphate (R09670, EC 2.7.8.34). Catalysed by 1L-myo-inositol 1-phosphate cytidylyltransferase / CDP-L-myo-inositol myo-inositolphosphotransferase: A3K92_01915.
- myo-Inositol 4-phosphate => myo-Inositol. myo-Inositol 4-phosphate + H2O <=> myo-Inositol + Orthophosphate (R01186, EC 3.1.3.25). Catalysed by myo-inositol-1(or 4)-monophosphatase: A3K92_04965.
- D-Glucose 6-phosphate <=> 1D-myo-Inositol 3-phosphate (R07324, EC 5.5.1.4). Catalysed by myo-inositol-1-phosphate synthase: A3K92_01920.

Name of this pathway: Inositol phosphate metabolism - Thermococcus gorgonarius
KEGG pathway tgg00562
Class: Metabolism > Carbohydrate metabolism
